Organism: Ananas comosus
Source: MapMan bin assignment (PLAZA 5.0)

Genes assigned to this bin (1):
- LOC109707347 (protein DOWNY MILDEW RESISTANCE 6)

MapMan bin: Secondary metabolism > phenolics > flavonoid biosynthesis > flavones > type-I flavone synthase
Identifier: 9.2.2.4.1
Parent bin: Secondary metabolism > phenolics > flavonoid biosynthesis > flavones
